16bestgem Ectocarpus fasciculatus MALE: 6-hydroxymethyl-dihydropterin diphosphate biosynthesis III (Chlamydia)
Organism: Ectocarpus fasciculatus
3 reactions and 7 genes.

1. GTP 7,8-8,9-dihydrolase (pyrophosphate-forming)
   4 H2O + GTP -> 3 H+ + 2 phosphate + 2,5-diamino-6-(5-phospho-D-ribosylamino)pyrimidin-4(3H)-one + formate  (cytosol)
   Genes: (E_fasciculatus_M_contig92_18705_1) or (E_fasciculatus_M_contig13_2734_1) or (E_fasciculatus_M_contig31_10406_1) or (E_fasciculatus_M_contig358_11391_1) or (E_fasciculatus_M_contig21_6957_1) or (E_fasciculatus_M_contig45_13317_1)

2. 2-Amino-4-hydroxy-6-(D-erythro-1,2,3-trihydroxypropyl)-7,8-
   D-erythro-7,8-dihydroneopterin -> glycolaldehyde + 6-(hydroxymethyl)-7,8-dihydropterin  (cytosol)
   Genes: E_fasciculatus_M_contig151_4054_1

3. ATP:2-amino-4-hydroxy-6-hydroxymethyl-7,8-dihydropteridine
   6-(hydroxymethyl)-7,8-dihydropterin + ATP -> H+ + (7,8-dihydropterin-6-yl)methyl diphosphate + AMP  (cytosol)
   Genes: E_fasciculatus_M_contig151_4054_1